# Protein modification > phosphorylation > protein kinase (Haspin)

Organism: Utricularia gibba
Source: MapMan bin assignment (PLAZA 5.0)

Genes assigned to this bin (1):
- unitig_699.g19069

Identifier: 18.4.11
Parent bin: Protein modification > phosphorylation
